Organism: Castanea mollissima
Source: PlantRegMap (part 2 of 3)

Genes with the motif in their promoter, continued:
g35366, g35427, g3543, g35434, g35458, g3551, g35516, g35522, g35537, g35564, g35569, g35588, g35597, g35605, g35625, g3568, g35744, g35774, g35789, g35825, g35834, g3587, g35872, g35906, g35922,
g36008, g36059, g3607, g36072, g36081, g36122, g36131, g36146, g3618, g36198, g36199, g36216, g36218, g36219, g36298, g36305, g36322, g36327, g36342, g36347, g36348, g36385, g36388, g36401, g36408,
g36437, g36446, g36448, g36454, g36457, g36465, g36483, g36517, g36527, g36530, g36541, g36545, g36578, g36584, g36586, g36608, g36656, g3666, g3667, g36693, g36705, g36715, g36772, g36777, g36784,
g36816, g36821, g36823, g36824, g36829, g36849, g36864, g36886, g36898, g36899, g36905, g36959, g37002, g37016, g37018, g37033, g37050, g37074, g37078, g3710, g37110, g3714, g37167, g37204, g37207,
g3721, g37236, g37258, g37308, g37331, g37359, g37372, g37439, g37463, g37536, g3755, g3757, g37592, g37604, g37628, g37634, g37646, g37663, g37667, g37670, g37693, g37716, g37717, g3772, g37768,
g37792, g37827, g37832, g37833, g37886, g37911, g37946, g37959, g37983, g37985, g380, g38019, g38036, g38046, g38055, g38072, g3809, g38144, g38154, g38193, g38223, g38230, g38231, g3824, g38289,
g3832, g3833, g38348, g38355, g38359, g3842, g38433, g38460, g38466, g38467, g38489, g38512, g38532, g38547, g38580, g38601, g38617, g38643, g3867, g38701, g38713, g38728, g38736, g38755, g38766,
g38778, g38807, g38858, g3887, g38878, g38906, g38914, g38941, g3895, g39004, g39015, g39028, g39060, g39062, g39063, g39082, g39132, g392, g39205, g39210, g39242, g39245, g39246, g39252, g3926,
g39350, g39351, g39355, g39360, g39368, g39372, g39426, g39469, g39543, g3956, g39584, g39599, g39692, g39706, g3971, g39731, g39801, g39805, g39836, g39846, g39847, g39871, g39889, g39907, g3991,
g39935, g39948, g39949, g39963, g39980, g39995, g40023, g40120, g40134, g40138, g40148, g40167, g40222, g40289, g40299, g40302, g40346, g40364, g40399, g40406, g40410, g40447, g4050, g4051, g40522,
g40545, g40669, g40696, g40698, g4070, g40700, g40701, g40708, g40714, g4075, g40799, g40811, g40815, g40816, g40819, g40824, g40858, g40861, g40865, g40870, g40871, g40886, g409, g40906, g40907,
g40910, g40915, g40923, g40941, g40950, g40967, g40973, g41003, g41030, g41103, g4112, g41140, g41147, g41169, g41180, g41185, g41188, g41222, g41233, g41238, g41273, g41280, g41281, g41319, g41342,
g41352, g41372, g41383, g41387, g41433, g41461, g41496, g41518, g41531, g41558, g41585, g41623, g41640, g41650, g41659, g41677, g41714, g41715, g41735, g4174, g41749, g41759, g41767, g41787, g41807,
g41841, g41863, g4187, g41877, g41880, g41885, g41987, g42023, g42024, g42032, g42123, g42214, g42225, g42288, g4229, g42314, g42362, g42390, g42394, g42422, g42427, g42435, g42440, g42457, g42509,
g42522, g42526, g42534, g42544, g42563, g42574, g4260, g42611, g42618, g42649, g42667, g4270, g42703, g4275, g42761, g42762, g42766, g42787, g42811, g42858, g42874, g4289, g42909, g42941, g42943,
g42969, g42979, g42982, g430, g43013, g43052, g43087, g43209, g43211, g43260, g43270, g43271, g43277, g43357, g43373, g43458, g43485, g43503, g43518, g43523, g4353, g43533, g43536, g4355, g43589,
g4359, g43594, g4361, g4365, g43664, g43665, g4368, g43698, g43709, g43739, g43752, g43753, g43767, g43772, g4380, g43815, g4383, g43849, g43850, g43852, g4388, g43895, g43910, g43948, g43963,
g43964, g43988, g4400, g44019, g44021, g44050, g44087, g44093, g44102, g44111, g44127, g44149, g44164, g44165, g44177, g44183, g44191, g44198, g44205, g44230, g4424, g44249, g4430, g4431, g44319,
g44353, g44360, g44418, g44421, g44427, g44433, g44472, g44507, g44519, g44522, g44537, g44541, g44544, g44546, g44567, g44590, g44611, g44661, g44674, g44675, g44683, g4470, g44718, g44727, g44763,
g44854, g44878, g44879, g44880, g44907, g44929, g4494, g44961, g44981, g44990, g45004, g45010, g45028, g45035, g45121, g45145, g45154, g45184, g45277, g45298, g45329, g45334, g45353, g45354, g45359,
g45360, g4538, g45395, g45431, g45464, g45465, g45466, g45469, g45471, g45495, g45543, g45561, g45564, g45607, g4561, g45618, g45651, g45653, g45656, g45657, g45659, g4569, g4570, g45709, g45717,
g4572, g45734, g45741, g45744, g45745, g45747, g45771, g45794, g45804, g45825, g45852, g45859, g45866, g45887, g45888, g45901, g45931, g45933, g45947, g45973, g45975, g45997, g4602, g46026, g46036,
g46056, g46061, g46083, g46093, g46120, g46160, g46166, g46167, g46168, g46177, g46183, g46184, g46188, g4620, g46206, g46210, g46232, g46234, g46235, g46265, g46270, g46329, g46340, g46468, g46483,
g4655, g46571, g46604, g46627, g4665, g46670, g46697, g46734, g46735, g46760, g46768, g46776, g46804, g46833, g46864, g46896, g46925, g46960, g46985, g47031, g47061, g47067, g4707, g47144, g47202,
g47223, g47236, g47238, g47283, g47285, g47309, g47325, g47335, g47348, g4740, g47409, g47449, g47478, g47502, g47514, g47522, g47555, g47579, g47582, g47586, g47587, g47596, g47606, g47651, g47692,
g47695, g4775, g47757, g47758, g47761, g47762, g47776, g47797, g4780, g47800, g47831, g47853, g47866, g47871, g479, g4791, g47943, g47954, g47956, g47979, g4808, g48092, g48143, g48144, g48182,
g48197, g4823, g48247, g48301, g48310, g48313, g48320, g48321, g48324, g48333, g48347, g48367, g48406, g48417, g48460, g48462, g4854, g48553, g48581, g48596, g4860, g48611, g48616, g48635, g48645,
g48650, g48653, g48703, g48773, g48777, g48818, g48843, g48883, g48917, g48918, g48921, g4897, g49017, g49029, g49044, g49070, g49077, g49133, g4916, g49160, g4917, g49185, g49187, g49207, g49229,
g49251, g49257, g49258, g49265, g4928, g49282, g4930, g49315, g49352, g49380, g49405, g49408, g49430, g49433, g49447, g49453, g49533, g49538, g4955, g49607, g4965, g49735, g49736, g49747, g4975,
g49782, g49796, g49812, g49816, g49817, g49842, g49863, g49921, g49922, g49949, g49969, g50018, g50076, g50154, g50187, g50192, g50213, g50247, g50248, g50271, g50320, g50342, g50344, g50360, g5040,
g50402, g5048, g50498, g50499, g50503, g50525, g50657, g50662, g50747, g50862, g50883, g50921, g50923, g50926, g50935, g50944, g50953, g50954, g50966, g50969, g51059, g51060, g51065, g5107, g51091,
g51124, g51180, g51216, g51251, g51259, g51288, g51293, g51303, g51323, g5136, g51384, g51401, g51402, g51431, g51484, g51507, g51521, g51524, g51526, g51527, g51533, g51550, g51562, g51599, g51608,
g51641, g51657, g51666, g51673, g51675, g51694, g51767, g51788, g51799, g51814, g51815, g51860, g51861, g51862, g51899, g5205, g52067, g52070, g52121, g52124, g52134, g52267, g52308, g52401, g52450,
g52469, g52497, g52533, g52573, g52584, g52585, g52617, g52620, g52621, g52630, g5267, g52671, g5270, g52710, g52739, g52746, g52750, g52760, g52761, g52801, g52846, g52848, g52958, g52983, g53010,
g5302, g53047, g53069, g53079, g53104, g53127, g53128, g53155, g53209, g53244, g53248, g53249, g53315, g53351, g53374, g53376, g53399, g53430, g53432, g53499, g53505, g53537, g53538, g53544, g53583,
g53647, g53710, g53732, g53771, g53777, g53798, g53816, g53849, g53934, g53954, g53981, g53982, g54001, g54011, g54016, g54032, g5405, g54072, g54074, g54077, g54090, g54115, g54116, g54154, g54158,
g54162, g54174, g54188, g54212, g54237, g54238, g54252, g54256, g5429, g5430, g54305, g54311, g54319, g54448, g54468, g54491, g54548, g54549, g54568, g54593, g54611, g54615, g54633, g54636, g54649,
g54653, g54670, g5468, g54757, g54760, g5482, g54837, g54845, g54848, g54894, g54896, g54909, g54919, g54935, g5496, g54972, g54986, g54992, g54996, g55002, g55067, g55069, g55086, g55096, g55140,
g55187, g55234, g55235, g5525, g55250, g55251, g55288, g55313, g55321, g55345, g55352, g55420, g55443, g55449, g55480, g55493, g55499, g55513, g55521, g55535, g55548, g55567, g55618, g55636, g55672,
g55698, g55728, g55741, g55755, g55772, g55773, g5584, g55868, g55881, g55906, g55907, g55955, g55998, g56001, g56004, g56008, g56014, g56027, g56064, g56086, g5609, g56093, g56102, g56118, g56121,
g56160, g5617, g56189, g5620, g56205, g56218, g56247, g56258, g56268, g56275, g56277, g56345, g56347, g56377, g56392, g56419, g56421, g56446, g56456, g56478, g56483, g56493, g56498, g56522, g5653,
g56550, g56577, g5658, g56580, g56585, g56595, g56604, g56616, g56617, g56624, g56626, g56642, g56658, g56665, g56669, g5667, g56682, g56690, g56702, g56713, g56748, g56751, g56777, g56779, g56798,
g56826, g56865, g56873, g56896, g56905, g56923, g56957, g57104, g57112, g57123, g5713, g57146, g57175, g57178, g5731, g57332, g57342, g57378, g57379, g57395, g57396, g57433, g57447, g57448, g57463,
g57464, g57471, g57503, g5752, g57548, g57566, g57618, g57624, g57644, g57674, g57691, g57703, g57704, g5771, g5772, g5773, g57739, g57779, g57808, g57816, g57824, g5784, g57849, g5785, g57864,
g57865, g57894, g57907, g57944, g57965, g57989, g58017, g58104, g58246, g58255, g58271, g58287, g58330, g5837, g58373, g58397, g58438, g58473, g58540, g58547, g58548, g5857, g58591, g5861, g58610,
g58631, g58653, g58681, g5869, g58714, g58757, g58840, g58858, g58876, g58895, g5891, g58922, g5897, g59076, g59077, g59089, g59163, g5918, g59184, g59186, g592, g59226, g59300, g5935, g5936,
g59395, g59416, g59439, g59519, g5955, g59556, g59557, g59612, g59618, g59624, g5966, g59661, g59684, g597, g5970, g59703, g59705, g59727, g59732, g59733, g5978, g59788, g59828, g5983, g59832,
g59842, g59868, g59877, g59886, g59899, g59926, g59949, g59968, g59987, g59989, g60007, g60021, g60043, g60044, g60076, g60094, g60168, g6019, g6020, g60201, g6025, g60272, g60281, g60370, g60448,
g60457, g60472, g60473, g60479, g60499, g60500, g60520, g60528, g60543, g60567, g60568, g60580, g60607, g60638, g60649, g60707, g60710, g6072, g60749, g60750, g60768, g60769, g60800, g60819, g6089,
g60955, g60965, g60971, g60983, g60999, g61, g61011, g61061, g61086, g61103, g61107, g61120, g61121, g61192, g61205, g61206, g61208, g61223, g61227, g61244, g61293, g61333, g61373, g61380, g61381,
g61422, g61423, g61435, g61455, g61479, g6150, g61506, g6165, g61685, g6177, g61778, g61794, g6181, g61839, g61846, g61864, g61884, g61924, g61941, g6198, g62002, g62003, g62039, g62045, g62054,
g62057, g62082, g62104, g62135, g62174, g62180, g62196, g62208, g62229, g62258, g6228, g62315, g62319, g62327, g6240, g62403, g62416, g62419, g62420, g62424, g62438, g62472, g62483, g62540, g6261,
g62647, g62743, g62797, g62828, g62848, g62899, g62916, g62927, g6293, g62952, g62963, g62970, g63073, g63105, g63113, g63141, g63150, g63160, g63179, g6320, g63253, g63272, g63290, g63315, g63323,
g6333, g63342, g63351, g63367, g63432, g63474, g63479, g63536, g63537, g63561, g63597, g63603, g63653, g63664, g63671, g63687, g63692, g63724, g63727, g63742, g63760, g63769, g63799, g6380, g63831,
g63845, g63848, g63865, g63867, g6387, g63897, g639, g6391, g63913, g63914, g63933, g63951, g64066, g64067, g64075, g64182, g64184, g64204, g6422, g64235, g64243, g64247, g64291, g64311, g64319,
g64320, g64324, g64325, g64337, g64359, g64390, g64430, g64441, g64463, g64498, g64548, g64598, g64616, g64657, g64671, g64684, g6470, g64756, g64771, g64883, g64903, g64920, g64951, g65046, g65081,
g65153, g65188, g65204, g65267, g65306, g65322, g65328, g6534, g65356, g65362, g65393, g65397, g65403, g65459, g65485, g65490, g65505, g65509, g6551, g65567, g65582, g65586, g65588, g65611, g6565,
g65685, g65728, g65746, g65751, g65752, g65755, g65857, g659, g65911, g65935, g65972, g6603, g66035, g66050, g66056, g66084, g66091, g66094, g66162, g66191, g66232, g66249, g66257, g66284, g6633,
g66365, g66366, g66368, g66423, g66525, g66552, g66560, g66568, g66583, g66607, g66608, g66643, g66650, g66653, g66685, g66688, g667, g66729, g66732, g66765, g66767, g66772, g66796, g66797, g66818,
g66829, g66830, g66875, g66929, g66982, g67012, g67015, g67050, g67072, g67122, g67130, g67152, g67183, g6720, g67218, g6723, g67240, g67275, g67292, g67322, g67332, g67341, g67344, g67345, g67430,
g67446, g67447, g67457, g67468, g6749, g67509, g6755, g67645, g6765, g67650, g67653, g67704, g67707, g67728, g6778, g67795, g6786, g67877, g67891, g67904, g67905, g67913, g67936, g67971, g67999,
g68008, g68062, g68073, g68131, g68144, g68149, g68200, g68214, g6826, g6827, g68294, g68339, g68405, g68443, g6848, g685, g6851, g6853, g68539, g68598, g68606, g68609, g68612, g6863, g68712,
g68721, g68741, g68770, g68805, g68890, g68921, g68949, g68951, g68954, g68955, g68969, g6897, g68975, g68990, g69025, g69032, g69080, g69081, g69086, g69108, g6915, g69172, g69184, g69218, g69226,
g69234, g69274, g69275, g69281, g69307, g69327, g69344, g69351, g69352, g69358, g6937, g6938, g69384, g69427, g69428, g69447, g69470, g69477, g69478, g69483, g6949, g6950, g69561, g69642, g69740,
g6977, g69809, g69818, g6985, g69863, g69864, g69895, g69923, g70000, g70020, g7013, g70144, g70242, g70250, g7029, g70340, g7035, g70351, g7037, g70379, g70410, g70443, g70450, g70466, g7048,
g70568, g70612, g7070, g70779, g70793, g70838, g70868, g7088, g70899, g7090, g7094, g71008, g71221, g7124, g71240, g71246, g71249, g71279, g71283, g71284, g71345, g7141, g71450, g71461, g71462,
g71476, g71484, g71494, g71531, g71541, g71549, g71588, g71590, g71605, g71637, g71702, g71757, g71788, g71801, g71812, g71883, g71890, g71894, g71917, g71926, g7193, g71934, g71983, g7201, g72013,
g72074, g72094, g72100, g72109, g72140, g72173, g72175, g7218, g72187, g72195, g72271, g72328, g7233, g72344, g72359, g72368, g72377, g7240, g7243, g72520, g72548, g72556, g72570, g72574, g72577,
g72582, g72601, g72642, g72738, g72791, g72792, g72845, g72892, g729, g7299, g7300, g7309, g7312, g73244, g7330, g73307, g73319, g73330, g73331, g73346, g7336, g7350, g73547, g7362, g73622,
g73659, g7369, g73724, g73748, g73814, g73815, g7389, g73916, g73948, g73973, g73974, g73992, g73995, g74, g74024, g74036, g7415, g74231, g74240, g74352, g74353, g74372, g7439, g74395, g74403,
g74406, g74420, g74429, g74462, g74463, g74524, g74566, g7457, g74590, g74595, g74616, g74625, g74692, g74848, g7486, g749, g75012, g75024, g75031, g75052, g7512, g75217, g75230, g75249, g75334,
g75349, g7536, g75378, g75380, g754, g75444, g75452, g75483, g75496, g755, g75520, g75566, g7558, g7559, g75619, g75628, g7563, g7564, g75659, g75682, g75708, g75816, g7585, g75850, g75851,
g75889, g75897, g75928, g76011, g7613, g76151, g76166, g76221, g76260, g76265, g76271, g76310, g76339, g7636, g76392, g7642, g7643, g76449, g76497, g76549, g7655, g7656, g76705, g76751, g76771,
g76834, g76835, g7684, g76855, g76858, g7687, g76903, g7691, g76926, g76929, g77043, g7711, g77191, g77200, g77230, g77241, g77379, g77446, g77463, g7758, g77622, g77637, g77698, g7782, g7788,
g77896, g77926, g7797, g77970, g78015, g78034, g78047, g78164, g78169, g7821, g78213, g78245, g78246, g78271, g78279, g78319, g78325, g78425, g7852, g78559, g78847, g78848, g78889, g78920, g78955,
g78973, g79006, g79017, g7903, g79126, g79149, g7918, g79209, g79276, g79277, g79294, g79446, g79470, g7949, g79525, g79533, g79593, g79726, g7973, g79742, g79845, g79865, g80013, g80055, g80076,
g80080, g801, g80179, g80182, g8029, g80323, g804, g8041, g8043, g8082, g8088, g8092, g8095, g8139, g8151, g8159, g8161, g819, g8196, g8204, g8229, g8248, g8257, g827, g8279,
g828, g8280, g8292, g8307, g8332, g8357, g8361, g8411, g8432, g8446, g8470, g851, g8514, g8555, g8561, g8574, g859, g8637, g8650, g8652, g8653, g8683, g8684, g8687, g8724,
g8754, g8759, g877, g8798, g8827, g8857, g8872, g8878, g8879, g8925, g8941, g8944, g895, g8976, g9037, g9063, g9080, g9095, g9115, g9180, g9195, g92, g9212, g922, g9225,
g9227, g9233, g9255, g9271, g9310, g9313, g9314, g9317, g9372, g9381, g9384, g9390, g9391, g9432, g9438, g9449, g9476, g9577, g960, g9621, g9637, g9638, g9655, g9668, g9671,
g9762, g9784, g979, g981, g9832, g9834, g9835, g9842, g9853, g9875, g9887, g9889, g9893, g9902, g9921, g9957, g9976, maker-scaffold00002-augustus-gene-1.34, maker-scaffold00006-snap-gene-1.56, maker-scaffold00010-snap-gene-2.54, maker-scaffold00013-augustus-gene-0.31, maker-scaffold00015-snap-gene-0.36, maker-scaffold00017-snap-gene-2.30, maker-scaffold00027-snap-gene-0.34, maker-scaffold00038-augustus-gene-0.37,
maker-scaffold00040-augustus-gene-1.32, maker-scaffold00050-snap-gene-1.60, maker-scaffold00060-snap-gene-1.69, maker-scaffold00064-snap-gene-0.35, maker-scaffold00069-snap-gene-1.72, maker-scaffold00073-augustus-gene-0.22, maker-scaffold00087-snap-gene-0.45, maker-scaffold00093-augustus-gene-1.45, maker-scaffold00094-augustus-gene-1.37, maker-scaffold00098-snap-gene-0.34, maker-scaffold00102-snap-gene-0.16, maker-scaffold00105-augustus-gene-0.37, maker-scaffold00105-snap-gene-0.43, maker-scaffold00115-snap-gene-0.52, maker-scaffold00137-augustus-gene-0.27, maker-scaffold00138-snap-gene-1.45, maker-scaffold00143-augustus-gene-0.31, maker-scaffold00144-augustus-gene-1.23, maker-scaffold00152-snap-gene-1.26, maker-scaffold00155-snap-gene-0.36, maker-scaffold00157-augustus-gene-0.49, maker-scaffold00159-snap-gene-0.38, maker-scaffold00183-augustus-gene-0.36, maker-scaffold00188-snap-gene-0.46, maker-scaffold00194-snap-gene-0.40,
maker-scaffold00196-augustus-gene-0.24, maker-scaffold00207-snap-gene-0.26, maker-scaffold00213-augustus-gene-0.30, maker-scaffold00213-snap-gene-1.25, maker-scaffold00216-snap-gene-1.31, maker-scaffold00225-snap-gene-0.50, maker-scaffold00229-augustus-gene-0.42, maker-scaffold00235-augustus-gene-0.27, maker-scaffold00259-snap-gene-0.40, maker-scaffold00267-snap-gene-1.14, maker-scaffold00268-snap-gene-0.41, maker-scaffold00280-snap-gene-1.12, maker-scaffold00297-augustus-gene-0.37, maker-scaffold00302-snap-gene-0.44, maker-scaffold00302-snap-gene-0.45, maker-scaffold00317-snap-gene-0.51, maker-scaffold00327-snap-gene-0.43, maker-scaffold00331-snap-gene-1.16, maker-scaffold00333-snap-gene-0.35, maker-scaffold00334-snap-gene-0.45, maker-scaffold00341-augustus-gene-0.39, maker-scaffold00347-snap-gene-0.39, maker-scaffold00352-augustus-gene-0.35, maker-scaffold00361-augustus-gene-0.20, maker-scaffold00366-snap-gene-1.8,
maker-scaffold00370-snap-gene-0.44, maker-scaffold00403-augustus-gene-0.24, maker-scaffold00404-augustus-gene-0.32, maker-scaffold00406-snap-gene-0.49, maker-scaffold00414-snap-gene-0.36, maker-scaffold00417-augustus-gene-0.26, maker-scaffold00418-augustus-gene-0.45, maker-scaffold00423-snap-gene-0.32, maker-scaffold00426-snap-gene-0.40, maker-scaffold00436-augustus-gene-0.32, maker-scaffold00446-augustus-gene-0.31, maker-scaffold00459-snap-gene-1.15, maker-scaffold00476-augustus-gene-0.38, maker-scaffold00478-snap-gene-1.15, maker-scaffold00491-snap-gene-1.13, maker-scaffold00496-augustus-gene-0.22, maker-scaffold00497-augustus-gene-0.29, maker-scaffold00503-augustus-gene-0.39, maker-scaffold00506-augustus-gene-0.28, maker-scaffold00511-snap-gene-0.45, maker-scaffold00519-augustus-gene-0.39, maker-scaffold00548-augustus-gene-1.11, maker-scaffold00549-augustus-gene-0.34, maker-scaffold00557-snap-gene-1.15, maker-scaffold00560-snap-gene-0.40,
maker-scaffold00580-snap-gene-0.33, maker-scaffold00586-augustus-gene-0.44, maker-scaffold00595-augustus-gene-0.25, maker-scaffold00596-snap-gene-0.63, maker-scaffold00630-augustus-gene-0.26, maker-scaffold00639-augustus-gene-0.48, maker-scaffold00643-augustus-gene-0.32, maker-scaffold00653-snap-gene-0.49, maker-scaffold00668-snap-gene-0.46, maker-scaffold00669-augustus-gene-0.36, maker-scaffold00670-augustus-gene-0.38, maker-scaffold00678-augustus-gene-0.21, maker-scaffold00683-snap-gene-0.43, maker-scaffold00695-augustus-gene-0.32, maker-scaffold00727-augustus-gene-0.41, maker-scaffold00736-snap-gene-0.34, maker-scaffold00739-augustus-gene-0.46, maker-scaffold00745-augustus-gene-0.40, maker-scaffold00749-snap-gene-0.31, maker-scaffold00757-snap-gene-0.68, maker-scaffold00779-augustus-gene-0.32, maker-scaffold00797-augustus-gene-0.24, maker-scaffold00798-augustus-gene-0.49, maker-scaffold00805-augustus-gene-0.57, maker-scaffold00811-snap-gene-0.43,
maker-scaffold00819-augustus-gene-0.46, maker-scaffold00825-augustus-gene-0.42, maker-scaffold00829-snap-gene-0.40, maker-scaffold00830-augustus-gene-0.42, maker-scaffold00838-snap-gene-0.35, maker-scaffold00859-snap-gene-0.55, maker-scaffold00866-augustus-gene-0.35, maker-scaffold00877-augustus-gene-0.31, maker-scaffold00891-augustus-gene-0.33, maker-scaffold00908-augustus-gene-0.29, maker-scaffold00909-augustus-gene-0.32, maker-scaffold00915-augustus-gene-0.27, maker-scaffold00929-augustus-gene-0.44, maker-scaffold00985-augustus-gene-0.39, maker-scaffold00988-augustus-gene-0.38, maker-scaffold00995-snap-gene-0.38, maker-scaffold01005-augustus-gene-0.37, maker-scaffold01009-augustus-gene-0.43, maker-scaffold01018-snap-gene-0.44, maker-scaffold01048-augustus-gene-0.26, maker-scaffold01092-snap-gene-0.46, maker-scaffold01093-snap-gene-0.32, maker-scaffold01099-augustus-gene-0.43, maker-scaffold01100-snap-gene-0.39, maker-scaffold01101-snap-gene-0.47,
maker-scaffold01106-augustus-gene-0.43, maker-scaffold01125-augustus-gene-0.52, maker-scaffold01136-snap-gene-0.41, maker-scaffold01143-augustus-gene-0.37, maker-scaffold01151-snap-gene-0.30, maker-scaffold01155-augustus-gene-0.29, maker-scaffold01155-snap-gene-0.34, maker-scaffold01162-augustus-gene-0.22, maker-scaffold01164-augustus-gene-0.31, maker-scaffold01170-snap-gene-0.40, maker-scaffold01179-augustus-gene-0.44, maker-scaffold01188-snap-gene-0.36, maker-scaffold01197-snap-gene-0.46, maker-scaffold01198-augustus-gene-0.31, maker-scaffold01214-augustus-gene-0.34, maker-scaffold01228-snap-gene-0.69, maker-scaffold01241-snap-gene-0.40, maker-scaffold01265-snap-gene-0.37, maker-scaffold01269-snap-gene-0.44, maker-scaffold01271-augustus-gene-0.43, maker-scaffold01280-snap-gene-0.29, maker-scaffold01283-augustus-gene-0.24, maker-scaffold01287-augustus-gene-0.30, maker-scaffold01290-augustus-gene-0.19, maker-scaffold01309-augustus-gene-0.31

Regulon: maker-scaffold10290-snap-gene-0.10 targets
